Pathway: Pyruvate metabolism - Suttonella sp. R2A3
KEGG pathway sutr00620
Organism: Suttonella sp. R2A3 (Prokaryotes > Bacteria > other Gammaproteobacteria > Suttonella)
Projected from a reference pathway through KEGG orthologs, so not all of it need apply to this organism.
Class: Metabolism > Carbohydrate metabolism

[Pyruvate oxidation, pyruvate => acetyl-CoA (module M00307, complete in this genome)]
1) Pyruvate + Thiamin diphosphate => 2-(alpha-Hydroxyethyl)thiamine diphosphate. Pyruvate + Thiamin diphosphate <=> 2-(alpha-Hydroxyethyl)thiamine diphosphate + CO2 (R00014, EC 1.2.4.1). Catalysed by pyruvate dehydrogenase E1 component: aceE (L0B52_00740).
2) 2-(alpha-Hydroxyethyl)thiamine diphosphate + Enzyme N6-(lipoyl)lysine <=> [Dihydrolipoyllysine-residue acetyltransferase] S-acetyldihydrolipoyllysine + Thiamin diphosphate (R03270, EC 1.2.4.1). Catalysed by pyruvate dehydrogenase E1 component: aceE.
3) [Dihydrolipoyllysine-residue acetyltransferase] S-acetyldihydrolipoyllysine <=> Acetyl-CoA + Enzyme N6-(dihydrolipoyl)lysine. Acetyl-CoA + Enzyme N6-(dihydrolipoyl)lysine <=> CoA + [Dihydrolipoyllysine-residue acetyltransferase] S-acetyldihydrolipoyllysine (R02569, EC 2.3.1.12). Catalysed by pyruvate dehydrogenase E2 component (dihydrolipoyllysine-residue acetyltransferase): aceF (L0B52_00745).
  Alternative to steps 1-3: Pyruvate => Acetyl-CoA. Pyruvate + CoA + NAD+ <=> Acetyl-CoA + CO2 + NADH + H+ (R00209, EC 1.2.1.104). Catalysed by pyruvate dehydrogenase E1 component: aceE; dihydrolipoyl dehydrogenase: lpdA (L0B52_03635), lpdA (L0B52_03905); pyruvate dehydrogenase E2 component (dihydrolipoyllysine-residue acetyltransferase): aceF.
4) Enzyme N6-(dihydrolipoyl)lysine <=> Enzyme N6-(lipoyl)lysine. Enzyme N6-(dihydrolipoyl)lysine + NAD+ <=> Enzyme N6-(lipoyl)lysine + NADH + H+ (R07618, EC 1.8.1.4). Catalysed by dihydrolipoyl dehydrogenase: lpdA.

[Phosphate acetyltransferase-acetate kinase pathway, acetyl-CoA => acetate (module M00579, complete in this genome)]
1) Acetyl-CoA <=> Acetyl phosphate. Acetyl-CoA + Orthophosphate <=> CoA + Acetyl phosphate (R00230, EC 2.3.1.8). Catalysed by phosphate acetyltransferase: pta (L0B52_06520).
2) Acetyl phosphate <=> Acetate. ATP + Acetate <=> ADP + Acetyl phosphate (R00315, EC 2.7.2.1). Catalysed by acetate kinase: L0B52_06515.

[CAM (Crassulacean acid metabolism), dark (module M00168, complete in this genome)]
1) Phosphoenolpyruvate + CO2 => Oxaloacetate. Orthophosphate + Oxaloacetate <=> H2O + Phosphoenolpyruvate + CO2 (R00345, EC 4.1.1.31). Catalysed by phosphoenolpyruvate carboxylase: ppc (L0B52_04480).
2) Oxaloacetate <=> (S)-Malate. (S)-Malate + NAD+ <=> Oxaloacetate + NADH + H+ (R00342, EC 1.1.1.37). Catalysed by malate dehydrogenase: L0B52_09170.

[Further reactions]
  (S)-Malate <=> Pyruvate + CO2. (S)-Malate + NADP+ <=> Pyruvate + CO2 + NADPH + H+ (R00216, EC 1.1.1.40). Catalysed by malate dehydrogenase (oxaloacetate-decarboxylating)(NADP+): L0B52_04475.
  Pyruvate <=> Phosphoenolpyruvate. ATP + Pyruvate + H2O <=> AMP + Phosphoenolpyruvate + Orthophosphate (R00199, EC 2.7.9.2). Catalysed by pyruvate, water dikinase: ppsA (L0B52_02530).
  Phosphoenolpyruvate => Pyruvate. ATP + Pyruvate <=> ADP + Phosphoenolpyruvate (R00200, EC 2.7.1.40). Catalysed by pyruvate kinase: pyk (L0B52_06985).
  Acetyl phosphate => Acetate. Acetyl phosphate + H2O <=> Acetate + Orthophosphate (R00317, EC 3.6.1.7). Catalysed by acylphosphatase: yccX (L0B52_07405).
  Acetate <=> Acetyl adenylate. ATP + Acetate <=> Diphosphate + Acetyl adenylate (R00316, EC 6.2.1.1). Catalysed by acetyl-CoA synthetase: acs (L0B52_00165).
  Acetyl adenylate <=> Acetyl-CoA. Acetyl adenylate + CoA <=> AMP + Acetyl-CoA (R00236, EC 6.2.1.1). Catalysed by acetyl-CoA synthetase: acs.
  Acetyl-CoA => Acetoacetyl-CoA. 2 Acetyl-CoA <=> CoA + Acetoacetyl-CoA (R00238, EC 2.3.1.9). Catalysed by acetyl-CoA C-acetyltransferase: L0B52_00115, L0B52_04950.
  Acetyl-CoA => (S)-Malate. (S)-Malate + CoA <=> Acetyl-CoA + H2O + Glyoxylate (R00472, EC 2.3.3.9). Catalysed by malate synthase: L0B52_07125.
  Acetyl-CoA => Malonyl-CoA. ATP + Acetyl-CoA + HCO3- <=> ADP + Orthophosphate + Malonyl-CoA (R00742, EC 6.4.1.2). Catalysed by acetyl-CoA carboxylase, biotin carboxylase subunit: accC (L0B52_07570); acetyl-CoA carboxylase carboxyl transferase subunit alpha: L0B52_03855; acetyl-CoA carboxylase carboxyl transferase subunit beta: accD (L0B52_00905); acetyl-CoA carboxylase biotin carboxyl carrier protein: accB (L0B52_07575).
  Acetyl-CoA => alpha-Isopropylmalate. alpha-Isopropylmalate + CoA <=> Acetyl-CoA + 3-Methyl-2-oxobutanoic acid + H2O (R01213, EC 2.3.3.13). Catalysed by 2-isopropylmalate synthase: leuA (L0B52_03625).
  Pyruvate <=> (R)-Lactate. (R)-Lactate + Quinone <=> Pyruvate + Hydroquinone (R11591, EC 1.1.5.12). Catalysed by D-lactate dehydrogenase (quinone): dld (L0B52_06330).
  (R)-Lactate <=> Pyruvate. (R)-Lactate + NAD+ <=> Pyruvate + NADH + H+ (R00704, EC 1.1.1.28). Catalysed by D-lactate dehydrogenase (quinone): dld.
  Oxaloacetate <=> Phosphoenolpyruvate. ATP + Oxaloacetate <=> ADP + Phosphoenolpyruvate + CO2 (R00341, EC 4.1.1.49). Catalysed by phosphoenolpyruvate carboxykinase (ATP): pckA (L0B52_01520).
  Phosphoenolpyruvate => Pyruvate. Nucleoside triphosphate + Pyruvate <=> NDP + Phosphoenolpyruvate (R02320, EC 2.7.1.40). Catalysed by pyruvate kinase: pyk.
  (S)-Malate <=> Fumarate. (S)-Malate <=> Fumarate + H2O (R01082, EC 4.2.1.2). Catalysed by fumarate hydratase, class II: fumC (L0B52_09205).
  Fumarate => Succinate. Quinone + Succinate <=> Hydroquinone + Fumarate (R02164, EC 1.3.5.1). Catalysed by succinate dehydrogenase flavoprotein subunit: frdA (L0B52_03425); succinate dehydrogenase iron-sulfur subunit: L0B52_03430; succinate dehydrogenase subunit C: L0B52_03435; succinate dehydrogenase subunit D: L0B52_03440.
  (S)-Lactate => Pyruvate. (S)-Lactate + 2 Ferricytochrome c <=> Pyruvate + 2 Ferrocytochrome c + 2 H+ (R00196, EC 1.1.2.3). Catalysed by L-lactate dehydrogenase (cytochrome): L0B52_01945.
  (S)-Lactate <=> Pyruvate. (S)-Lactate + NAD+ <=> Pyruvate + NADH + H+ (R00703, EC 1.1.1.27). Catalysed by L-lactate dehydrogenase: L0B52_01465.
  Acetaldehyde <=> Acetate. Acetaldehyde + NAD+ + H2O <=> Acetate + NADH + H+ (R00710, EC 1.2.1.3). Catalysed by aldehyde dehydrogenase (NAD+): L0B52_02085.
  (R)-S-Lactoylglutathione <=> Methylglyoxal. (R)-S-Lactoylglutathione <=> Glutathione + Methylglyoxal (R02530, EC 4.4.1.5). Catalysed by lactoylglutathione lyase: gloA (L0B52_07270).

[Modules complete in this genome]
  Phosphate acetyltransferase-acetate kinase pathway, acetyl-CoA => acetate (M00579)
  CAM (Crassulacean acid metabolism), dark (M00168)
  Pyruvate oxidation, pyruvate => acetyl-CoA (M00307)
